# Propanoate metabolism - Metapseudomonas otitidis
KEGG pathway poj00640
Organism: Metapseudomonas otitidis (Prokaryotes > Bacteria > other Gammaproteobacteria > Metapseudomonas)
Projected from a reference pathway through KEGG orthologs, so not all of it need apply to this organism.
Class: Metabolism > Carbohydrate metabolism

Reactions
* Propanoyl-CoA <=> Propenoyl-CoA. Electron-transferring flavoprotein + Propanoyl-CoA <=> Reduced electron-transferring flavoprotein + Propenoyl-CoA (R04432, EC 1.3.8.1). Catalysed by butyryl-CoA dehydrogenase: PtoMrB4_27220.
* Propenoyl-CoA <=> 3-Hydroxypropionyl-CoA. 3-Hydroxypropionyl-CoA <=> Propenoyl-CoA + H2O (R03045, EC 4.2.1.17). Catalysed by enoyl-CoA hydratase: paaF (PtoMrB4_25190), PtoMrB4_44000; 3-hydroxyacyl-CoA dehydrogenase / enoyl-CoA hydratase / 3-hydroxybutyryl-CoA epimerase: PtoMrB4_20700; 3-hydroxyacyl-CoA dehydrogenase / enoyl-CoA hydratase / 3-hydroxybutyryl-CoA epimerase / enoyl-CoA isomerase: fadB (PtoMrB4_17260).
* 3-Oxopropanoate => Acetyl-CoA. 3-Oxopropanoate + CoA + NAD+ <=> Acetyl-CoA + CO2 + NADH + H+ (R00705, EC 1.2.1.18, 1.2.1.27). Catalysed by malonate-semialdehyde dehydrogenase (acetylating) / methylmalonate-semialdehyde dehydrogenase: PtoMrB4_24490, bauC (PtoMrB4_49710).
* 3-Oxopropanoate => Acetyl-CoA. 3-Oxopropanoate + CoA + NADP+ <=> Acetyl-CoA + CO2 + NADPH + H+ (R00706, EC 1.2.1.18). Catalysed by malonate-semialdehyde dehydrogenase (acetylating) / methylmalonate-semialdehyde dehydrogenase: PtoMrB4_24490, bauC.
* Oxaloacetate + Propanoyl-CoA <=> 2-Methylcitrate. 2-Methylcitrate + CoA <=> Propanoyl-CoA + Oxaloacetate + H2O (R00931, EC 2.3.3.5). Catalysed by 2-methylcitrate synthase: prpC (PtoMrB4_18650).
* 2-Methylcitrate => 2-Methyl-trans-aconitate. 2-Methylcitrate <=> 2-Methyl-trans-aconitate + H2O (R11263, EC 4.2.1.117). Catalysed by 2-methylcitrate dehydratase (2-methyl-trans-aconitate forming): PtoMrB4_18660.
* (Z)-But-2-ene-1,2,3-tricarboxylate <=> (2S,3R)-3-Hydroxybutane-1,2,3-tricarboxylate. (2S,3R)-3-Hydroxybutane-1,2,3-tricarboxylate <=> (Z)-But-2-ene-1,2,3-tricarboxylate + H2O (R04425, EC 4.2.1.99). Catalysed by aconitate hydratase 2 / 2-methylisocitrate dehydratase: acnB (PtoMrB4_18860); aconitate hydratase A / 2-methylisocitrate dehydratase: acnA (PtoMrB4_33890).
* (2S,3R)-3-Hydroxybutane-1,2,3-tricarboxylate <=> Succinate. (2S,3R)-3-Hydroxybutane-1,2,3-tricarboxylate <=> Pyruvate + Succinate (R00409, EC 4.1.3.30). Catalysed by isocitrate/methylisocitrate lyase: PtoMrB4_22720; methylisocitrate lyase: prpB (PtoMrB4_18640).
* Propanoyl-CoA <=> Propionyladenylate. Propionyladenylate + CoA <=> AMP + Propanoyl-CoA (R00926, EC 6.2.1.1). Catalysed by acetyl-CoA synthetase: PtoMrB4_27190, acsA1 (PtoMrB4_40150), acsA2 (PtoMrB4_48440).
* Propionyladenylate <=> Propanoate. ATP + Propanoate <=> Diphosphate + Propionyladenylate (R01354, EC 6.2.1.1). Catalysed by acetyl-CoA synthetase: PtoMrB4_27190, acsA1, acsA2.
* Propanoate <=> Propanoyl-CoA. ATP + Propanoate + CoA <=> ADP + Orthophosphate + Propanoyl-CoA (R00920, EC 6.2.1.13). Catalysed by acetate---CoA ligase (ADP-forming): PtoMrB4_51020.
* Propanoyl phosphate <=> Propanoyl-CoA. Propanoyl-CoA + Orthophosphate <=> Propanoyl phosphate + CoA (R00921, EC 2.3.1.8). Catalysed by phosphate acetyltransferase: pta (PtoMrB4_46980).
* Thiamin diphosphate + 2-Oxobutanoate => 2-(alpha-Hydroxypropyl)thiamine diphosphate. 2-Oxobutanoate + Thiamin diphosphate <=> 2-(alpha-Hydroxypropyl)thiamine diphosphate + CO2 (R10996, EC 1.2.4.4). Catalysed by 2-oxoisovalerate dehydrogenase E1 component subunit alpha: PtoMrB4_46570; 2-oxoisovalerate dehydrogenase E1 component subunit beta: PtoMrB4_46560.
* 2-(alpha-Hydroxypropyl)thiamine diphosphate + Enzyme N6-(lipoyl)lysine <=> Enzyme N6-(S-propyldihydrolipoyl)lysine + Thiamin diphosphate (R10997, EC 1.2.4.4). Catalysed by 2-oxoisovalerate dehydrogenase E1 component subunit alpha: PtoMrB4_46570; 2-oxoisovalerate dehydrogenase E1 component subunit beta: PtoMrB4_46560.
* Enzyme N6-(S-propyldihydrolipoyl)lysine => Enzyme N6-(dihydrolipoyl)lysine + Propanoyl-CoA. Propanoyl-CoA + Enzyme N6-(dihydrolipoyl)lysine <=> CoA + Enzyme N6-(S-propyldihydrolipoyl)lysine (R10998, EC 2.3.1.168). Catalysed by 2-oxoisovalerate dehydrogenase E2 component (dihydrolipoyl transacylase): PtoMrB4_46550.
* Enzyme N6-(dihydrolipoyl)lysine => Enzyme N6-(lipoyl)lysine. Enzyme N6-(dihydrolipoyl)lysine + NAD+ <=> Enzyme N6-(lipoyl)lysine + NADH + H+ (R07618, EC 1.8.1.4). Catalysed by dihydrolipoyl dehydrogenase: lpdG (PtoMrB4_35370).
* Propanoate <=> Propanoyl-CoA. Acetyl-CoA + Propanoate <=> Acetate + Propanoyl-CoA (R00928, EC 2.8.3.1). Catalysed by propionate CoA-transferase: PtoMrB4_05790.
* Propanoate <=> Propanoyl phosphate. ATP + Propanoate <=> ADP + Propanoyl phosphate (R01353, EC 2.7.2.1). Catalysed by acetate kinase: ackA (PtoMrB4_46970).
* 3-Oxopropanoate <=> beta-Alanine. L-Alanine + 3-Oxopropanoate <=> Pyruvate + beta-Alanine (R00907, EC 2.6.1.18). Catalysed by beta-alanine--pyruvate transaminase: bauA (PtoMrB4_49730).
* Acetyl-CoA => Malonyl-CoA. ATP + Acetyl-CoA + HCO3- <=> ADP + Orthophosphate + Malonyl-CoA (R00742, EC 6.4.1.2). Catalysed by acetyl-CoA carboxylase, biotin carboxylase subunit: PtoMrB4_05230, accC (PtoMrB4_07530); acetyl-CoA carboxylase carboxyl transferase subunit alpha: accA (PtoMrB4_43460); acetyl-CoA carboxylase carboxyl transferase subunit beta: accD (PtoMrB4_38170); acetyl-CoA carboxylase biotin carboxyl carrier protein: PtoMrB4_05220, accB (PtoMrB4_07540).
* (S)-Methylmalonate semialdehyde => Propanoyl-CoA. (S)-Methylmalonate semialdehyde + CoA + NAD+ <=> Propanoyl-CoA + CO2 + NADH + H+ (R00935, EC 1.2.1.27). Catalysed by malonate-semialdehyde dehydrogenase (acetylating) / methylmalonate-semialdehyde dehydrogenase: PtoMrB4_24490, bauC.
* Succinate <=> Succinyl-CoA. ATP + Succinate + CoA <=> ADP + Orthophosphate + Succinyl-CoA (R00405, EC 6.2.1.5). Catalysed by succinyl-CoA synthetase alpha subunit: sucD (PtoMrB4_35350); succinyl-CoA synthetase beta subunit: sucC (PtoMrB4_35360).
* (S)-Lactate <=> Lactoyl-CoA. Lactoyl-CoA + Propanoate <=> (S)-Lactate + Propanoyl-CoA (R01449, EC 2.8.3.1). Catalysed by propionate CoA-transferase: PtoMrB4_05790.

Modules complete in this genome
* Methylcitrate cycle (M00982)
